Pathway: DNA replication - Pseudomonas plecoglossicida
KEGG pathway ppj03030
Organism: Pseudomonas plecoglossicida (Prokaryotes > Bacteria > other Gammaproteobacteria > Pseudomonas)
Projected from a reference pathway through KEGG orthologs, so not all of it need apply to this organism.
Class: Genetic Information Processing > Replication and repair

Genes
* RK21_05771: DNA polymerase III subunit epsilon [K02342; EC 2.7.7.7]
* RK21_00961: DNA polymerase III subunit epsilon [K02342; EC 2.7.7.7]
* RK21_04665: DNA polymerase III subunit epsilon [K02342; EC 2.7.7.7]
* RK21_03797: DNA polymerase III subunit alpha [K02337; EC 2.7.7.7]
* RK21_00838: DNA polymerase III subunit gamma/tau [K02343; EC 2.7.7.7]
* RK21_03473: DNA polymerase III subunit delta [K02341; EC 2.7.7.7]
* RK21_05741: DNA polymerase III subunit delta [K02340; EC 2.7.7.7]
* RK21_03991: DNA polymerase III subunit chi [K02339; EC 2.7.7.7]
* RK21_05105: DNA polymerase III subunit beta [K02338; EC 2.7.7.7]
* RK21_05658: replicative DNA helicase [K02314; EC 5.6.2.3]
* RK21_05805: helicase DnaB [K02314; EC 5.6.2.3]
* RK21_04629: DNA primase [K02316; EC 2.7.7.101]
* RK21_04531: single-stranded DNA-binding protein [K03111]
* RK21_01074: single-stranded DNA-binding protein [K03111]
* RK21_00960: ribonuclease H [K03469; EC 3.1.26.4]
* RK21_03798: ribonuclease HII [K03470; EC 3.1.26.4]
* RK21_05211: DNA polymerase I [K02335; EC 2.7.7.7]
* RK21_05557: NAD-dependent DNA ligase LigB [K01972; EC 6.5.1.2]
* RK21_00834: NAD-dependent DNA ligase LigA [K01972; EC 6.5.1.2]
